Organism: Mus musculus (translated from human by orthology)

Regulation collected from pathway and interaction resources:
- Ngfr (Tumor necrosis factor receptor superfamily member 16) inhibits [this gene product] [HPRD, KEGG, Wang; PMID 10545116]
- Signalling regulators without a cited paper, each inhibits [this gene product]: Adam17, Aph1a, Aph1b, Aph1c, Ncstn, Psen1, Psenen [Wang]
- Trim28 (Transcription intermediary factor 1-beta) induces transcription of [this gene product] [TRRUST; PMID 21170338]
- Binding partners, no direction known: Traf6 [KEGG, Wang]

Target: Zfp110
Identifier: A0A0R4J249